One subsystem of EMBL GEMs Pseudooceanicola nitratireducens DSM 29619, a genome-scale metabolic model of Pseudooceanicola nitratireducens DSM 29619: 3 reactions and 3 genes.
The model file names no subsystems; reactions are grouped by the subsystem or pathway that their identifiers have in BiGG, VMH, KEGG or MetaCyc, so a group may be only a fragment of its pathway.

1. Methylglyoxal synthase, EC 4.2.3.3
   Dihydroxyacetone phosphate → Methylglyoxal + Phosphate  (cytosol)
   Genes: none (spontaneous)

2. Lactoylglutathione lyase, EC 4.4.1.5
   Reduced glutathione + Methylglyoxal → (R)-S-Lactoylglutathione  (cytosol)
   Genes: HF934_RS14290 or HF934_RS10970

3. Hydroxyacylglutathione hydrolase, EC 3.1.2.6
   H2O + (R)-S-Lactoylglutathione → Reduced glutathione + H+ + D-Lactate  (cytosol)
   Genes: WP_093451969.1

Genes: WP_093451969.1, HF934_RS14290, HF934_RS10970

Subsystem: Methylglyoxal Metabolism